Organism: Kushneria sinocarnis. Proteins placed by automatic annotation (unreviewed entries).

Sub-pathway: AMP from IMP
Step 1 of 2: adenylosuccinate synthase (EC 6.3.4.4). Genes: purA (C7446_2898, A0A420WT87)
  IMP + L-aspartate + GTP = N(6)-(1,2-dicarboxyethyl)-AMP + GDP + phosphate + 2 H(+) [RHEA:15753]
Step 2 of 2: adenylosuccinate lyase (EC 4.3.2.2). Genes: C7446_2921 (A0A420WTB7)
  N(6)-(1,2-dicarboxyethyl)-AMP = fumarate + AMP [RHEA:16853]
  (2S)-2-[5-amino-1-(5-phospho-beta-D-ribosyl)imidazole-4-carboxamido]succinate = 5-amino-1-(5-phospho-beta-D-ribosyl)imidazole-4-carboxamide + fumarate [RHEA:23920]

Pathway: AMP biosynthesis via de novo pathway (purine metabolism) in Kushneria sinocarnis.
